Organism: Mus musculus (translated from human by orthology)

Regulation collected from pathway and interaction resources:
Prkaca (cAMP-dependent protein kinase catalytic subunit alpha) activates [this gene product] [HPRD, HPRD-phos, PhosphoPoint, PhosphoSite, SIGNOR, iPTMnet, phosphoELM; PMID 10969067]
Signalling regulators without a cited paper, each acts on [this gene product]: Prkx [HPRD, PhosphoSite, phosphoELM]
Ar (Androgen receptor) regulates transcription of [this gene product] [HTRIdb; PMID 20610535]
Transcription factors without a cited paper, each regulates transcription of [this gene product]: E2f4 [ARACNe-GTEx, PAZAR, RegNetwork, TRED, DoRothEA confidence A]
Binding partners, no direction known: Mphosph6 [HPRD, SPIKE; PMID 15231747, 16189514]; Pals2 [HPRD, SPIKE; PMID 15231747]

Target: Thop1
Identifier: A0A0R4IZY0